Organism: Streptococcus bovimastitidis. Proteins placed by automatic annotation (unreviewed entries).

Sub-pathway: L-threonine from L-aspartate
Step 1 of 5: aspartate kinase (EC 2.7.2.4). Genes: A9Q68_10395 (A0A1L8MK85)
  L-aspartate + ATP = 4-phospho-L-aspartate + ADP [RHEA:23776]
Step 2 of 5: aspartate-semialdehyde dehydrogenase (EC 1.2.1.11). Genes: asd (A9Q68_02480, A0A1L8MNU1)
  L-aspartate 4-semialdehyde + phosphate + NADP(+) = 4-phospho-L-aspartate + NADPH + H(+) [RHEA:24284]
Step 3 of 5: homoserine dehydrogenase (EC 1.1.1.3). Genes: A9Q68_03190 (A0A1L8MP93)
  L-homoserine + NADP(+) = L-aspartate 4-semialdehyde + NADPH + H(+) [RHEA:15761]
Step 4 of 5: homoserine kinase (EC 2.7.1.39). Genes: thrB (A9Q68_03185, A0A1L8MPA6)
  L-homoserine + ATP = O-phospho-L-homoserine + ADP + H(+) [RHEA:13985]

Pathway: L-threonine biosynthesis (amino-acid biosynthesis) in Streptococcus bovimastitidis.
